Organism: Marivita hallyeonensis. Proteins placed by automatic annotation (unreviewed entries).

Other members. Genes: SAMN05443551_1420 (A0A1M5QNC5)

Pathway: acetoin degradation (ketone degradation) in Marivita hallyeonensis.
